# Vesicle trafficking > exocytic trafficking > Exocyst complex > component *(SEC15)

Organism: Solanum tuberosum
Source: MapMan bin assignment (Mercator4 v7, UniTato)

Genes assigned to this bin (2):
- Soltu.DM.09G023610
- Soltu.DM.12G004110

Identifier: 22.4.1.7
Parent bin: Vesicle trafficking > exocytic trafficking > Exocyst complex
